D-erythroascorbate biosynthesis in Fusarium albosuccineum

Class: Cofactor biosynthesis. Proteins placed by automatic annotation (unreviewed entries).

Sub-pathway: dehydro-D-arabinono-1,4-lactone from D-arabinose
Step 2 of 2: D-arabinono-1,4-lactone oxidase (EC 1.1.3.37). Genes: FALBO_8881 (A0A8H4L9V0)
  D-arabinono-1,4-lactone + O2 = dehydro-D-arabinono-1,4-lactone + H2O2 + H(+) [RHEA:23756]

Not placed at a step:
Other members. Genes: FALBO_16853 (A0A8H4KBB7)
